One subsystem of Path2Models BMID000000140833, a genome-scale metabolic model of Populus trichocarpa: 5 reactions and 24 genes.
The model assigns no subsystems; reactions are grouped by the KEGG pathway of their KEGG reaction, so a group may be only a fragment of its pathway. Arrows are two-way because the pipeline did not curate directions.

1. trans-3-Chloro-2-propene-1-ol:NAD+ oxidoreductase, EC 1.1.1.1
   H(+) + NADH(2-) + trans-3-Chloroallyl aldehyde <=> 3-chloroprop-2-en-1-ol + NAD(+)  (intracellular)
   Genes: POPTR_1075155 or POPTR_176894 or POPTR_232962 or POPTR_294427 or POPTR_558388 or POPTR_558390 or POPTR_562436 or POPTR_573385 or POPTR_645542 or POPTR_718546 or POPTR_782655 or POPTR_815974 or POPTR_816232 or POPTR_827290 or POPTR_832230

2. cis-3-chloro-2-propene-1-ol:NAD+ oxidoreductase, EC 1.1.1.1
   H(+) + NADH(2-) + cis-3-Chloroallyl aldehyde <=> cis-3-chloroprop-2-en-1-ol + NAD(+)  (intracellular)
   Genes: POPTR_1075155 or POPTR_176894 or POPTR_232962 or POPTR_294427 or POPTR_558388 or POPTR_558390 or POPTR_562436 or POPTR_573385 or POPTR_645542 or POPTR_718546 or POPTR_782655 or POPTR_815974 or POPTR_816232 or POPTR_827290 or POPTR_832230

3. Chloroacetaldehyde:NAD+ oxidoreductase, EC 1.2.1.-, 1.2.1.3
   2 H(+) + NADH(2-) + chloroacetate <=> chloroacetaldehyde + H2O + NAD(+)  (intracellular)
   Genes: POPTR_666446 or POPTR_706284 or POPTR_754562 or POPTR_823362 or POPTR_830473 or POPTR_831510 or POPTR_832403 or POPTR_861574 or POPTR_928126

4. R05237, EC 1.2.1.3
   H2O + trans-3-Chloroallyl aldehyde <=> 2 H(+) + 3-chloroacrylate  (intracellular)
   Genes: POPTR_666446 or POPTR_706284 or POPTR_754562 or POPTR_823362 or POPTR_830473 or POPTR_831510 or POPTR_832403 or POPTR_861574 or POPTR_928126

5. R05238, EC 1.2.1.3
   H2O + cis-3-Chloroallyl aldehyde <=> 2 H(+) + cis-3-Chloroacrylic acid  (intracellular)
   Genes: POPTR_666446 or POPTR_706284 or POPTR_754562 or POPTR_823362 or POPTR_830473 or POPTR_831510 or POPTR_832403 or POPTR_861574 or POPTR_928126

Genes: POPTR_1075155, POPTR_176894, POPTR_232962, POPTR_294427, POPTR_558388, POPTR_558390, POPTR_562436, POPTR_573385, POPTR_645542, POPTR_718546, POPTR_782655, POPTR_815974, POPTR_816232, POPTR_827290, POPTR_832230, POPTR_666446, POPTR_706284, POPTR_754562, POPTR_823362, POPTR_830473, POPTR_831510, POPTR_832403, POPTR_861574, POPTR_928126

Subsystem: Chloroalkane and chloroalkene degradation